# RNA biosynthesis > RNA polymerase II-dependent transcription > transcription co-activation > TFIId complex > component TAF8

Organism: Zostera marina
Source: MapMan bin assignment (PLAZA 5.0)

Genes assigned to this bin (4):
Zosma06g09790, Zosma03g04850, Zosma04g02910, Zosma03g04830

Identifier: 15.3.4.2.6
Parent bin: RNA biosynthesis > RNA polymerase II-dependent transcription > transcription co-activation > TFIId complex
